A KEGG organism pathway
Organism: Candidatus Sulfurimonas baltica (Prokaryotes > Bacteria > Campylobacterota > Sulfurimonas)
Derived from the reference map by orthology, which does not show that the pathway is active here.

Reaction sequence 1 (genes listed for only part of it)
1) 3-Phospho-D-glycerate => 3-Phosphonooxypyruvate. 3-Phospho-D-glycerate + NAD+ <=> 3-Phosphonooxypyruvate + NADH + H+ (R01513, EC 1.1.1.95). Catalysed by D-3-phosphoglycerate dehydrogenase / 2-oxoglutarate reductase: HUE88_07940.
2) 3-Phosphonooxypyruvate => O-Phospho-L-serine. Reaction R04173. No gene is listed for this step.
3) O-Phospho-L-serine => L-Serine. O-Phospho-L-serine + H2O <=> L-Serine + Orthophosphate (R00582, EC 3.1.3.3). Catalysed by phosphoserine phosphatase: serB (HUE88_10220).

Reaction sequence 2 (genes listed for only part of it)
1) Formaldehyde => Glycerone. Reaction R01440. No gene is listed for this step.
2) Glycerone => Glycerone phosphate. Reaction R01011. No gene is listed for this step.
3) Glycerone phosphate <=> D-Fructose 1,6-bisphosphate. D-Fructose 1,6-bisphosphate <=> Glycerone phosphate + D-Glyceraldehyde 3-phosphate (R01068, EC 4.1.2.13). Catalysed by fructose-bisphosphate aldolase, class II: fbaA (HUE88_10430).
4) D-Fructose 1,6-bisphosphate => D-Fructose 6-phosphate. D-Fructose 1,6-bisphosphate + H2O <=> D-Fructose 6-phosphate + Orthophosphate (R00762, EC 3.1.3.11). Catalysed by fructose-1,6-bisphosphatase I: HUE88_06385.

Further reactions
* Glycine => L-Serine. 5,10-Methylenetetrahydrofolate + Glycine + H2O <=> Tetrahydrofolate + L-Serine (R00945, EC 2.1.2.1). Catalysed by glycine hydroxymethyltransferase: HUE88_04160.
* 2-Phospho-D-glycerate <=> Phosphoenolpyruvate. 2-Phospho-D-glycerate <=> Phosphoenolpyruvate + H2O (R00658, EC 4.2.1.11). Catalysed by enolase 1/2/3: eno (HUE88_13230).
* Oxaloacetate => (S)-Malate. (S)-Malate + NAD+ <=> Oxaloacetate + NADH + H+ (R00342, EC 1.1.1.37). Catalysed by malate dehydrogenase: mdh (HUE88_06285).
* Acetate <=> Acetyl phosphate. ATP + Acetate <=> ADP + Acetyl phosphate (R00315, EC 2.7.2.1). Catalysed by acetate kinase: HUE88_02690.
* Acetyl phosphate <=> Acetyl-CoA. Acetyl-CoA + Orthophosphate <=> CoA + Acetyl phosphate (R00230, EC 2.3.1.8). Catalysed by phosphate acetyltransferase: pta (HUE88_02685).
* Acetate <=> Acetyl-CoA. ATP + Acetate + CoA <=> AMP + Diphosphate + Acetyl-CoA (R00235, EC 6.2.1.1). Catalysed by acetyl-CoA synthetase: acs (HUE88_03295), acsA (HUE88_12765).
* (2R)-3-Sulfolactate => 3-Sulfopyruvate. (2R)-3-Sulfolactate + NAD+ <=> 3-Sulfopyruvate + NADH + H+ (R07136, EC 1.1.1.37). Catalysed by malate dehydrogenase: mdh.
* D-Fructose 6-phosphate => D-Fructose 1,6-bisphosphate. ATP + D-Fructose 6-phosphate <=> ADP + D-Fructose 1,6-bisphosphate (R00756, EC 2.7.1.11). Catalysed by 6-phosphofructokinase 1: HUE88_11970.
* L-Serine => 5,10-Methylenetetrahydromethanopterin. L-Serine + 5,6,7,8-Tetrahydromethanopterin <=> 5,10-Methylenetetrahydromethanopterin + Glycine + H2O (R09099, EC 2.1.2.1). Catalysed by glycine hydroxymethyltransferase: HUE88_04160.
* 2-Phospho-D-glycerate <=> 3-Phospho-D-glycerate (R01518, EC 5.4.2.12). Catalysed by 2,3-bisphosphoglycerate-independent phosphoglycerate mutase: HUE88_02190.
* CO2 => Formate. Formate + NADP+ <=> CO2 + NADPH + H+ (R00134, EC 1.17.1.10). Catalysed by formate dehydrogenase (NADP+) beta subunit: HUE88_01240.
* Formate => CO2. Formate + NAD+ <=> H+ + CO2 + NADH (R00519, EC 1.17.1.9). Catalysed by formate dehydrogenase major subunit: HUE88_08210, HUE88_12405; formate dehydrogenase iron-sulfur subunit: HUE88_08205; formate dehydrogenase subunit gamma: HUE88_08200.
* Pyruvate => Phosphoenolpyruvate. ATP + Pyruvate + H2O <=> AMP + Phosphoenolpyruvate + Orthophosphate (R00199, EC 2.7.9.2). Catalysed by pyruvate, water dikinase: ppsA (HUE88_00325).

This pathway is Methane metabolism - Candidatus Sulfurimonas baltica.
KEGG pathway sbal00680
Class: Metabolism > Energy metabolism
